Organism: Cyclobacterium xiamenense. Proteins placed by automatic annotation (unreviewed entries).

Other members. Genes: SAMN05192553_102303 (A0A1H6W770)

Pathway: UMP biosynthesis via salvage pathway (pyrimidine metabolism) in Cyclobacterium xiamenense.
